A KEGG organism pathway
Organism: Debaryomyces hansenii (Eukaryotes > Fungi > Ascomycetes > Pichiomycetes)
Derived from the reference map by orthology, which does not show that the pathway is active here.

Reactions
  2-Aminoethylphosphonate => CMP-2-aminoethylphosphonate. CTP + 2-Aminoethylphosphonate <=> Diphosphate + CMP-2-aminoethylphosphonate (R04247, EC 2.7.7.14). Catalysed by ethanolamine-phosphate cytidylyltransferase: DEHA2A07040g.
  CMP-2-aminoethylphosphonate => Diacylglyceryl-2-aminoethylphosphonate. CMP-2-aminoethylphosphonate + 1,2-Diacyl-sn-glycerol <=> CMP + Diacylglyceryl-2-aminoethylphosphonate (R04920, EC 2.7.8.1). Catalysed by ethanolaminephosphotransferase: DEHA2B06204g.
  N-Trimethyl-2-aminoethylphosphonate => CMP-N-trimethyl-2-aminoethylphosphonate. CTP + N-Trimethyl-2-aminoethylphosphonate <=> Diphosphate + CMP-N-trimethyl-2-aminoethylphosphonate (R02590, EC 2.7.7.15). Catalysed by choline-phosphate cytidylyltransferase: DEHA2G21560g.

Name of this pathway: Phosphonate and phosphinate metabolism - Debaryomyces hansenii
KEGG pathway dha00440
Class: Metabolism > Metabolism of other amino acids

Natural products containing carbon-phosphorous bonds, so-called C-P compounds, are derivatives of phosphonate and phosphinate with substitution of alkyl group for hydrogen of phosphorus-hydrogen bonds. C-P compounds have been found in many organisms, but only protists and bacteria, mostly Actinobacteria, have biosynthetic capacity. A common reaction in the biosynthetic pathway is C-P bond forming reaction from phosphoenolpyruvate (PEP) to phosphonopyruvate (PnPy) catalyzed by PEP phosphomutase. 2-Aminoethylphosphonate (AEP) is the most abundant C-P compound in the natural world. AEP derivatives include phosphonoprotein, phosphonoglycan, and phosphonolipid. Other known C-P compounds are bioactive substances used in medicine (antibiotics) and agriculture (herbicide) such as fosfomycin, FR-33289, rhizocticin, and bialaphos.
